Organism: Brassica oleracea
Source: MapMan bin assignment (PLAZA 5.0)

Subgroup 1 (545):
BolC1t00216H BolC1t00242H BolC1t00251H BolC1t00305H BolC1t00333H BolC1t00428H BolC1t00632H BolC1t00848H BolC1t01021H BolC1t01137H BolC1t01139H BolC1t01153H BolC1t01155H BolC1t01342H BolC1t01349H BolC1t01848H BolC1t01999H BolC1t02151H BolC1t02192H BolC1t02312H BolC1t02381H BolC1t02422H BolC1t02610H BolC1t02991H BolC1t03235H
BolC1t03267H BolC1t03650H BolC1t03896H BolC1t04012H BolC1t04375H BolC1t04384H BolC1t04443H BolC1t04503H BolC1t04504H BolC1t04670H BolC1t04696H BolC1t04732H BolC1t04734H BolC1t04735H BolC1t05162H BolC1t05286H BolC1t05433H BolC1t05553H BolC1t05630H BolC1t05690H BolC1t05706H BolC1t05825H BolC2t05990H BolC2t06068H BolC2t06083H
BolC2t06086H BolC2t06266H BolC2t06333H BolC2t06417H BolC2t06483H BolC2t06619H BolC2t06914H BolC2t07244H BolC2t07342H BolC2t07359H BolC2t07511H BolC2t07564H BolC2t08011H BolC2t08131H BolC2t08276H BolC2t08312H BolC2t08452H BolC2t08513H BolC2t08663H BolC2t08802H BolC2t08845H BolC2t08998H BolC2t08999H BolC2t09002H BolC2t09006H
BolC2t09029H BolC2t09121H BolC2t09391H BolC2t09517H BolC2t09519H BolC2t09574H BolC2t09607H BolC2t09726H BolC2t09745H BolC2t09810H BolC2t09989H BolC2t10081H BolC2t10283H BolC2t10645H BolC2t11017H BolC2t11055H BolC2t11163H BolC2t11178H BolC2t11506H BolC2t11601H BolC2t11878H BolC2t12178H BolC2t12277H BolC2t12287H BolC2t12290H
BolC2t12307H BolC2t12377H BolC2t12456H BolC3t12609H BolC3t12682H BolC3t12794H BolC3t13030H BolC3t13079H BolC3t13080H BolC3t13082H BolC3t13084H BolC3t13105H BolC3t13263H BolC3t13472H BolC3t13809H BolC3t13859H BolC3t14013H BolC3t14327H BolC3t14357H BolC3t14448H BolC3t14476H BolC3t14716H BolC3t14718H BolC3t14722H BolC3t14799H
BolC3t15016H BolC3t15028H BolC3t15107H BolC3t15175H BolC3t15176H BolC3t15385H BolC3t15483H BolC3t15522H BolC3t15634H BolC3t15748H BolC3t15857H BolC3t15914H BolC3t16217H BolC3t16298H BolC3t16320H BolC3t16422H BolC3t16439H BolC3t16490H BolC3t16549H BolC3t16550H BolC3t16619H BolC3t16794H BolC3t16871H BolC3t16919H BolC3t16957H
BolC3t17011H BolC3t17119H BolC3t17263H BolC3t17270H BolC3t17284H BolC3t17365H BolC3t17924H BolC3t18072H BolC3t18101H BolC3t18129H BolC3t18413H BolC3t18497H BolC3t18526H BolC3t18598H BolC3t18637H BolC3t18697H BolC3t18981H BolC3t19257H BolC3t19275H BolC3t19303H BolC3t19313H BolC3t19350H BolC3t19424H BolC3t19463H BolC3t19503H
BolC3t19642H BolC3t19646H BolC3t19713H BolC3t19837H BolC3t19969H BolC3t20112H BolC3t20268H BolC3t20280H BolC3t20314H BolC3t20510H BolC3t20948H BolC3t21026H BolC3t21272H BolC3t21302H BolC3t21521H BolC3t21569H BolC3t21590H BolC4t21664H BolC4t21671H BolC4t21797H BolC4t21873H BolC4t21959H BolC4t21985H BolC4t21986H BolC4t21988H
BolC4t22169H BolC4t22223H BolC4t22290H BolC4t22384H BolC4t22398H BolC4t22866H BolC4t22867H BolC4t22922H BolC4t22931H BolC4t22969H BolC4t22970H BolC4t23347H BolC4t23584H BolC4t23859H BolC4t23876H BolC4t24013H BolC4t24504H BolC4t24514H BolC4t24547H BolC4t24647H BolC4t24677H BolC4t24996H BolC4t24998H BolC4t25209H BolC4t25266H
BolC4t25318H BolC4t25555H BolC4t25628H BolC4t25639H BolC4t26051H BolC4t26058H BolC4t26267H BolC4t26284H BolC4t26431H BolC4t26534H BolC4t26543H BolC4t26820H BolC4t26871H BolC4t27127H BolC4t27330H BolC4t27331H BolC4t27412H BolC4t27585H BolC4t27613H BolC4t27614H BolC4t27821H BolC4t27831H BolC4t27917H BolC4t27971H BolC4t27975H
BolC4t28072H BolC4t28078H BolC4t28249H BolC4t28445H BolC4t28464H BolC4t28465H BolC4t28639H BolC4t28679H BolC4t28701H BolC4t28771H BolC5t28914H BolC5t28967H BolC5t29035H BolC5t29198H BolC5t29201H BolC5t29463H BolC5t29629H BolC5t29761H BolC5t29799H BolC5t29954H BolC5t29956H BolC5t29974H BolC5t30226H BolC5t30262H BolC5t30274H
BolC5t30472H BolC5t30474H BolC5t30625H BolC5t30640H BolC5t30857H BolC5t30924H BolC5t30945H BolC5t31009H BolC5t31013H BolC5t31290H BolC5t31304H BolC5t31370H BolC5t31540H BolC5t31910H BolC5t31923H BolC5t32355H BolC5t32580H BolC5t32623H BolC5t33114H BolC5t33196H BolC5t33199H BolC5t33296H BolC5t33382H BolC5t33406H BolC5t33407H
BolC5t33414H BolC5t33666H BolC5t33717H BolC5t33899H BolC5t33940H BolC5t33941H BolC5t33988H BolC5t34115H BolC5t34169H BolC5t34178H BolC5t34274H BolC5t34487H BolC5t34488H BolC5t34491H BolC5t34648H BolC5t34649H BolC5t34748H BolC5t34769H BolC5t34826H BolC5t34859H BolC5t35060H BolC6t35251H BolC6t35259H BolC6t35523H BolC6t35525H
BolC6t35526H BolC6t35647H BolC6t35975H BolC6t36066H BolC6t36127H BolC6t36129H BolC6t36231H BolC6t36384H BolC6t36636H BolC6t36707H BolC6t36811H BolC6t36845H BolC6t36992H BolC6t36995H BolC6t37052H BolC6t37099H BolC6t37206H BolC6t37303H BolC6t37461H BolC6t37661H BolC6t37662H BolC6t37823H BolC6t37917H BolC6t37958H BolC6t38007H
BolC6t38154H BolC6t38175H BolC6t38210H BolC6t38331H BolC6t38456H BolC6t38499H BolC6t38607H BolC6t39077H BolC6t39079H BolC6t39207H BolC6t39235H BolC6t39292H BolC6t39345H BolC6t39373H BolC6t39417H BolC6t39571H BolC6t39684H BolC6t39711H BolC6t39826H BolC6t39882H BolC6t39885H BolC6t39925H BolC6t39936H BolC6t39980H BolC6t40083H
BolC6t40086H BolC6t40256H BolC6t40316H BolC6t40344H BolC7t40478H BolC7t40549H BolC7t40805H BolC7t40954H BolC7t40986H BolC7t41101H BolC7t41184H BolC7t41247H BolC7t41914H BolC7t41916H BolC7t42126H BolC7t42234H BolC7t42309H BolC7t42314H BolC7t42478H BolC7t42573H BolC7t42606H BolC7t42608H BolC7t42640H BolC7t42819H BolC7t42953H
BolC7t43050H BolC7t43051H BolC7t43132H BolC7t43537H BolC7t43710H BolC7t43774H BolC7t43846H BolC7t43868H BolC7t44337H BolC7t44380H BolC7t44477H BolC7t44603H BolC7t44605H BolC7t44818H BolC7t45214H BolC7t45435H BolC7t45558H BolC7t45824H BolC7t45898H BolC7t46028H BolC7t46057H BolC7t46085H BolC7t46128H BolC7t46245H BolC7t46314H
BolC7t46415H BolC7t46541H BolC7t46562H BolC7t46593H BolC7t46600H BolC8t46814H BolC8t47020H BolC8t47187H BolC8t47238H BolC8t47240H BolC8t47539H BolC8t48327H BolC8t48706H BolC8t48726H BolC8t48744H BolC8t48758H BolC8t48778H BolC8t49187H BolC8t49289H BolC8t49305H BolC8t49309H BolC8t49311H BolC8t49385H BolC8t49407H BolC8t49464H
BolC8t49555H BolC8t49664H BolC8t49667H BolC8t49820H BolC8t49862H BolC8t49915H BolC8t49934H BolC8t50389H BolC8t50400H BolC8t50602H BolC8t50613H BolC8t50676H BolC8t50803H BolC8t50955H BolC8t50956H BolC8t51118H BolC8t51186H BolC8t51216H BolC8t51223H BolC8t51245H BolC8t51246H BolC8t51325H BolC8t51358H BolC8t51389H BolC8t51438H
BolC8t51576H BolC8t51794H BolC8t51946H BolC8t51967H BolC8t52115H BolC8t52129H BolC8t52135H BolC8t52145H BolC8t52211H BolC8t52252H BolC8t52758H BolC9t53097H BolC9t53174H BolC9t53213H BolC9t53293H BolC9t53502H BolC9t53776H BolC9t53931H BolC9t53972H BolC9t54000H BolC9t54064H BolC9t54065H BolC9t54066H BolC9t54095H BolC9t54163H
BolC9t54313H BolC9t54515H BolC9t54576H BolC9t54582H BolC9t54749H BolC9t55170H BolC9t55174H BolC9t55452H BolC9t55455H BolC9t55619H BolC9t55737H BolC9t56229H BolC9t56323H BolC9t56573H BolC9t57035H BolC9t57155H BolC9t57544H BolC9t57622H BolC9t57815H BolC9t57956H BolC9t58017H BolC9t58056H BolC9t58139H BolC9t58140H BolC9t58197H
BolC9t58604H BolC9t58812H BolC9t59111H BolC9t59434H BolC9t59476H BolC9t59477H BolC9t59573H BolC9t59683H BolC9t59773H BolC9t59775H BolC9t59777H BolC9t59780H BolC9t59866H BolC9t59905H BolC9t59922H BolC9t60077H BolC9t60089H BolC9t60092H BolC9t60093H BolSC21t60301H

SUMO (34):
BolC3t19631H, BolC4t25013H, BolC5t29453H, BolC9t58178H, BolC6t37186H, BolC3t15871H, BolC4t24297H, BolC8t51713H, BolC4t26661H, BolC4t27708H, BolC3t19251H, BolC8t50942H, BolC9t57533H, BolC2t07737H, BolC5t30342H, BolC7t44456H, BolC8t48676H, BolC4t23233H, BolC8t49475H, BolC4t24594H, BolC8t52504H, BolC6t38884H, BolC7t46002H, BolC8t48874H, BolC1t02236H,
BolC2t07268H, BolC6t37643H, BolC5t33893H, BolC4t26449H, BolC3t14520H, BolC9t57442H, BolC9t53419H, BolC4t23231H, BolC1t01951H

RUB/NEDD8 (19):
BolC1t05181H, BolC2t07049H, BolC3t13567H, BolC3t13638H, BolC3t16860H, BolC3t20237H, BolC4t22888H, BolC4t23276H, BolC5t29120H, BolC5t34183H, BolC7t41948H, BolC8t46978H, BolC8t48150H, BolC8t48703H, BolC8t51791H, BolC8t52726H, BolC9t54310H, BolC9t58431H, BolC9t58573H

HUB (1):
BolC1t04148H

MUB (24):
BolC8t48730H, BolC3t14184H, BolC2t07662H, BolC4t27391H, BolC2t07988H, BolC9t54697H, BolC3t16671H, BolC7t42706H, BolC1t02390H, BolC3t16246H, BolC1t05493H, BolC3t14034H, BolC5t30806H, BolC9t54610H, BolC3t18025H, BolC9t57185H, BolC9t57588H, BolC3t13311H, BolC9t53262H, BolC7t45881H, BolC2t11428H, BolC7t44122H, BolC6t40205H, BolC7t41105H

UFM (7):
BolC2t09520H, BolC3t19334H, BolC3t19680H, BolC5t29145H, BolC6t38248H, BolC7t42275H, BolC8t52705H

URM (1):
BolC3t15370H

Cullin-based ubiquitylation complexes (206):
BolC1t00150H, BolC1t00363H, BolC1t00703H, BolC1t00813H, BolC1t00817H, BolC1t01202H, BolC1t01498H, BolC1t02954H, BolC1t03148H, BolC1t03516H, BolC1t03793H, BolC1t04395H, BolC1t04878H, BolC1t05637H, BolC1t05812H, BolC2t07049H, BolC2t07091H, BolC2t08007H, BolC2t09350H, BolC2t09692H, BolC2t10085H, BolC2t10528H, BolC2t10759H, BolC2t10761H, BolC2t11162H,
BolC2t11828H, BolC2t12311H, BolC2t12350H, BolC2t12516H, BolC3t12601H, BolC3t13310H, BolC3t13345H, BolC3t13551H, BolC3t13638H, BolC3t13664H, BolC3t15021H, BolC3t15078H, BolC3t15079H, BolC3t15080H, BolC3t15381H, BolC3t15393H, BolC3t15400H, BolC3t15703H, BolC3t15734H, BolC3t15801H, BolC3t15873H, BolC3t15900H, BolC3t15964H, BolC3t16067H, BolC3t16166H,
BolC3t16483H, BolC3t16484H, BolC3t17353H, BolC3t17431H, BolC3t18038H, BolC3t18218H, BolC3t18455H, BolC3t18546H, BolC3t18599H, BolC3t19265H, BolC3t19963H, BolC3t20171H, BolC3t20633H, BolC3t20904H, BolC3t21167H, BolC3t21617H, BolC4t21825H, BolC4t21846H, BolC4t21848H, BolC4t21892H, BolC4t22191H, BolC4t22306H, BolC4t22930H, BolC4t23026H, BolC4t23211H,
BolC4t24257H, BolC4t24659H, BolC4t24839H, BolC4t24840H, BolC4t25368H, BolC4t26144H, BolC4t26154H, BolC4t26586H, BolC4t26810H, BolC4t27522H, BolC4t27524H, BolC4t28018H, BolC4t28253H, BolC5t28830H, BolC5t28939H, BolC5t28942H, BolC5t29184H, BolC5t29212H, BolC5t29694H, BolC5t29874H, BolC5t29883H, BolC5t30575H, BolC5t30776H, BolC5t30778H, BolC5t30832H,
BolC5t31147H, BolC5t31634H, BolC5t32351H, BolC5t33875H, BolC5t34100H, BolC5t34758H, BolC6t35481H, BolC6t36133H, BolC6t36625H, BolC6t37082H, BolC6t37814H, BolC6t37861H, BolC6t37909H, BolC6t37915H, BolC6t37928H, BolC6t37929H, BolC6t38282H, BolC6t38348H, BolC6t39128H, BolC6t40026H, BolC6t40144H, BolC6t40230H, BolC7t40519H, BolC7t40718H, BolC7t40719H,
BolC7t41003H, BolC7t41815H, BolC7t42548H, BolC7t42679H, BolC7t42859H, BolC7t42860H, BolC7t42933H, BolC7t42942H, BolC7t42949H, BolC7t42964H, BolC7t42980H, BolC7t43384H, BolC7t43478H, BolC7t43491H, BolC7t43839H, BolC7t43878H, BolC7t43880H, BolC7t44462H, BolC7t44653H, BolC7t44677H, BolC7t46266H, BolC7t46269H, BolC7t46271H, BolC7t46569H, BolC7t46661H,
BolC7t46663H, BolC8t47006H, BolC8t47010H, BolC8t47032H, BolC8t47268H, BolC8t47271H, BolC8t48184H, BolC8t49722H, BolC8t49781H, BolC8t49854H, BolC8t49913H, BolC8t49964H, BolC8t50128H, BolC8t50570H, BolC8t50572H, BolC8t50576H, BolC8t50591H, BolC8t50777H, BolC8t50797H, BolC8t51087H, BolC8t51104H, BolC8t51105H, BolC8t51209H, BolC8t51226H, BolC8t51228H,
BolC8t51995H, BolC8t52324H, BolC8t52390H, BolC8t52422H, BolC8t52817H, BolC8t52820H, BolC9t52972H, BolC9t53139H, BolC9t53526H, BolC9t53885H, BolC9t53983H, BolC9t54003H, BolC9t54143H, BolC9t54170H, BolC9t54215H, BolC9t54425H, BolC9t54967H, BolC9t55708H, BolC9t55966H, BolC9t56079H, BolC9t56113H, BolC9t56288H, BolC9t56397H, BolC9t56604H, BolC9t57127H,
BolC9t57131H, BolC9t57828H, BolC9t58431H, BolC9t58616H, BolC9t59411H, BolC9t60041H

MapMan bin: Protein homeostasis > ubiquitin-proteasome system > ubiquitin-fold protein conjugation
Identifier: 19.2.2
Parent bin: Protein homeostasis > ubiquitin-proteasome system
Child terms with annotated genes: Protein homeostasis > ubiquitin-proteasome system > ubiquitin-fold protein conjugation > ubiquitin conjugation (ubiquitylation) (545); Protein homeostasis > ubiquitin-proteasome system > ubiquitin-fold protein conjugation > SUMO conjugation (sumoylation) (34); Protein homeostasis > ubiquitin-proteasome system > ubiquitin-fold protein conjugation > RUB/NEDD8 conjugation (neddylation) (19); Protein homeostasis > ubiquitin-proteasome system > ubiquitin-fold protein conjugation > HUB conjugation (1); Protein homeostasis > ubiquitin-proteasome system > ubiquitin-fold protein conjugation > MUB conjugation (24); Protein homeostasis > ubiquitin-proteasome system > ubiquitin-fold protein conjugation > UFM conjugation (7); Protein homeostasis > ubiquitin-proteasome system > ubiquitin-fold protein conjugation > URM conjugation (1); Protein homeostasis > ubiquitin-proteasome system > ubiquitin-fold protein conjugation > Cullin-based ubiquitylation complexes (206)
